UMP biosynthesis via salvage pathway in Hyunsoonleella jejuensis

Class: Pyrimidine metabolism. Proteins placed by automatic annotation (unreviewed entries).

Sub-pathway: UMP from uridine
Step 1 of 1: uridine/cytidine kinase (EC 2.7.1.48). Genes: SAMN05421824_2199 (A0A1H9IJ87)
  cytidine + ATP = CMP + ADP + H(+) [RHEA:24674]
  uridine + ATP = UMP + ADP + H(+) [RHEA:16825]
